# Phytohormone action > cytokinin > perception and signal transduction > B-type ARR response activator

Organism: Lotus japonicus
Source: MapMan bin assignment (PLAZA 5.0)

Genes assigned to this bin (19):
- Lj1g0014074
- Lj1g0021103
- Lj2g0000841
- Lj2g0001554
- Lj2g0013191
- Lj2g0024449
- Lj2g0025525
- Lj4g0005256
- Lj4g0010676
- Lj4g0014533
- Lj5g0001974
- Lj5g0006545
- Lj5g0016527
- Lj5g0024540
- Lj6g0003304
- Lj6g0011734
- Lj6g0013865
- Lj6g0021718
- Lj6g0022104

Identifier: 11.4.2.4
Parent bin: Phytohormone action > cytokinin > perception and signal transduction
